Valine, leucine and isoleucine degradation - Spathaspora passalidarum
KEGG pathway spaa00280
Organism: Spathaspora passalidarum (Eukaryotes > Fungi > Ascomycetes > Pichiomycetes)
Derived from the reference map by orthology, which does not show that the pathway is active here.
Class: Metabolism > Amino acid metabolism

Reactions
L-Leucine <=> 4-Methyl-2-oxopentanoate. L-Leucine + 2-Oxoglutarate <=> 4-Methyl-2-oxopentanoate + L-Glutamate (R01090, EC 2.6.1.42). Catalysed by branched-chain amino acid aminotransferase: BAT2 (SPAPADRAFT_60476), BAT22 (SPAPADRAFT_61821).
Enzyme N6-(dihydrolipoyl)lysine => Enzyme N6-(lipoyl)lysine. Enzyme N6-(dihydrolipoyl)lysine + NAD+ <=> Enzyme N6-(lipoyl)lysine + NADH + H+ (R07618, EC 1.8.1.4). Catalysed by dihydrolipoyl dehydrogenase: SPAPADRAFT_59335.
3-Methylbutanoyl-CoA => 3-Methylcrotonyl-CoA. 3-Methylbutanoyl-CoA + FAD <=> 3-Methylcrotonyl-CoA + FADH2 (R04095, EC 1.3.8.7). Catalysed by acyl-CoA dehydrogenase: SPAPADRAFT_134579.
(S)-2-Methylbutanoyl-CoA => 2-Methylbut-2-enoyl-CoA. (S)-2-Methylbutanoyl-CoA + Acceptor <=> 2-Methylbut-2-enoyl-CoA + Reduced acceptor (R03172, EC 1.3.8.7). Catalysed by acyl-CoA dehydrogenase: SPAPADRAFT_134579.
2-Methylacetoacetyl-CoA => Propanoyl-CoA + Acetyl-CoA. Propanoyl-CoA + Acetyl-CoA <=> CoA + 2-Methylacetoacetyl-CoA (R00927, EC 2.3.1.16). Catalysed by acetyl-CoA acyltransferase 1: SPAPADRAFT_137004, SPAPADRAFT_61847, SPAPADRAFT_60040.
Acetyl-CoA <=> Acetoacetyl-CoA. 2 Acetyl-CoA <=> CoA + Acetoacetyl-CoA (R00238, EC 2.3.1.16, 2.3.1.9). Catalysed by acetyl-CoA C-acetyltransferase: SPAPADRAFT_60466; acetyl-CoA acyltransferase 1: SPAPADRAFT_137004, SPAPADRAFT_61847, SPAPADRAFT_60040.
Acetyl-CoA + Acetoacetyl-CoA => (S)-3-Hydroxy-3-methylglutaryl-CoA. (S)-3-Hydroxy-3-methylglutaryl-CoA + CoA <=> Acetyl-CoA + H2O + Acetoacetyl-CoA (R01978, EC 2.3.3.10). Catalysed by hydroxymethylglutaryl-CoA synthase: SPAPADRAFT_59164.
2-Methylpropanoyl-CoA => 2-Methylprop-2-enoyl-CoA. 2-Methylpropanoyl-CoA + Acceptor <=> 2-Methylprop-2-enoyl-CoA + Reduced acceptor (R02661, EC 1.3.8.7). Catalysed by acyl-CoA dehydrogenase: SPAPADRAFT_134579.
(S)-3-Hydroxyisobutyryl-CoA => (S)-3-Hydroxyisobutyrate. (S)-3-Hydroxyisobutyryl-CoA + H2O <=> CoA + (S)-3-Hydroxyisobutyrate (R05064, EC 3.1.2.4). Catalysed by 3-hydroxyisobutyryl-CoA hydrolase: SPAPADRAFT_58073.
(S)-3-Hydroxyisobutyrate <=> (S)-Methylmalonate semialdehyde. (S)-3-Hydroxyisobutyrate + NAD+ <=> (S)-Methylmalonate semialdehyde + NADH + H+ (R05066, EC 1.1.1.31). Catalysed by 3-hydroxyisobutyrate/3-hydroxypropionate dehydrogenase: SPAPADRAFT_63316.
(S)-Methylmalonate semialdehyde => Methylmalonate. (S)-Methylmalonate semialdehyde + NAD+ + H2O <=> Methylmalonate + NADH + H+ (R03869, EC 1.2.1.3). Catalysed by aldehyde dehydrogenase (NAD+): ALD7 (SPAPADRAFT_57711), ALD5 (SPAPADRAFT_136378), SPAPADRAFT_52905, ALD2 (SPAPADRAFT_59619).
Acetoacetate <=> Acetoacetyl-CoA. Succinyl-CoA + Acetoacetate <=> Succinate + Acetoacetyl-CoA (R00410, EC 2.8.3.5). Catalysed by 3-oxoacid CoA-transferase: SPAPADRAFT_135604.
L-Valine <=> 3-Methyl-2-oxobutanoic acid. L-Valine + 2-Oxoglutarate <=> 3-Methyl-2-oxobutanoic acid + L-Glutamate (R01214, EC 2.6.1.42). Catalysed by branched-chain amino acid aminotransferase: BAT2, BAT22.
2-Methyl-3-oxopropanoate => Propanoyl-CoA. 2-Methyl-3-oxopropanoate + CoA + NAD+ <=> Propanoyl-CoA + CO2 + NADH + H+ (R00922, EC 1.2.1.27). Catalysed by malonate-semialdehyde dehydrogenase (acetylating) / methylmalonate-semialdehyde dehydrogenase: SPAPADRAFT_58899.
L-Isoleucine <=> (S)-3-Methyl-2-oxopentanoic acid. L-Isoleucine + 2-Oxoglutarate <=> (S)-3-Methyl-2-oxopentanoic acid + L-Glutamate (R02199, EC 2.6.1.42). Catalysed by branched-chain amino acid aminotransferase: BAT2, BAT22.
L-3-Aminoisobutanoate <=> (S)-Methylmalonate semialdehyde. L-3-Aminoisobutanoate + 2-Oxoglutarate <=> (S)-Methylmalonate semialdehyde + L-Glutamate (R04188, EC 2.6.1.22). Catalysed by 4-aminobutyrate aminotransferase / (S)-3-amino-2-methylpropionate transaminase: SPAPADRAFT_60754, SPAPADRAFT_60855.
